L-asparagine biosynthesis in Vidua macroura

Class: Amino-acid biosynthesis. Proteins placed by automatic annotation (unreviewed entries).

Sub-pathway: L-asparagine from L-aspartate (L-Gln route)
Step 1 of 1: asparagine synthase (glutamine-hydrolyzing) (EC 6.3.5.4). Genes: Asns (VIDMAC_R10819, A0A852E5R0)
  L-aspartate + L-glutamine + ATP + H2O = L-asparagine + L-glutamate + AMP + diphosphate + H(+) [RHEA:12228]
